Organism: Caldicellulosiruptor owensensis OL. Proteins placed by automatic annotation (unreviewed entries).

Sub-pathway: L-homoserine from L-aspartate
Step 1 of 3: aspartate kinase (EC 2.7.2.4). Genes: Calow_1685 (E4Q476), Calow_0946 (E4Q6S9)
  L-aspartate + ATP = 4-phospho-L-aspartate + ADP [RHEA:23776]
Step 2 of 3: aspartate-semialdehyde dehydrogenase (EC 1.2.1.11). Genes: asd (Calow_0949, E4Q6T2)
  L-aspartate 4-semialdehyde + phosphate + NADP(+) = 4-phospho-L-aspartate + NADPH + H(+) [RHEA:24284]
Step 3 of 3: homoserine dehydrogenase (EC 1.1.1.3). Genes: Calow_1683 (E4Q474)
  L-homoserine + NADP(+) = L-aspartate 4-semialdehyde + NADPH + H(+) [RHEA:15761]

Sub-pathway: O-acetyl-L-homoserine from L-homoserine
Step 1 of 1: homoserine O-acetyltransferase (EC 2.3.1.31). Genes: metX (Calow_0940, E4Q6S3)
  L-homoserine + acetyl-CoA = O-acetyl-L-homoserine + CoA [RHEA:13701]

Not placed at a step:
Other members. Genes: Calow_2143 (E4Q6P4)

Pathway: L-methionine biosynthesis via de novo pathway (amino-acid biosynthesis) in Caldicellulosiruptor owensensis OL.
